Adenosylcobalamin biosynthesis in Kiloniella spongiae

Class: Cofactor biosynthesis. Proteins placed by automatic annotation (unreviewed entries).

Sub-pathway: cob(II)yrinate a,c-diamide from sirohydrochlorin (anaerobic route)
Step 6 of 10: cobalt-precorrin-5B (C(1))-methyltransferase (EC 2.1.1.195). Genes: cbiD (WH96_00220, A0A0H2MMP2)
  Co-precorrin-5B + S-adenosyl-L-methionine = Co-precorrin-6A + S-adenosyl-L-homocysteine [RHEA:26285]
Step 10 of 10: cobyrinate a,c-diamide synthase (glutamine-hydrolyzing) (EC 6.3.5.11). Genes: cbiA (WH96_00210, A0A0H2MJ89)
  cob(II)yrinate + 2 L-glutamine + 2 ATP + 2 H2O = cob(II)yrinate a,c diamide + 2 L-glutamate + 2 ADP + 2 phosphate + 2 H(+) [RHEA:26289]

Sub-pathway: adenosylcobalamin from cob(II)yrinate a,c-diamide
Step 2 of 7: corrinoid adenosyltransferase (EC 2.5.1.17). Genes: WH96_00335 (A0A0H2MHJ1), WH96_02340 (A0A0H2MJH7)
  2 cob(II)yrinate a,c diamide + reduced [electron-transfer flavoprotein] + 2 ATP = 2 adenosylcob(III)yrinate a,c-diamide + 2 triphosphate + oxidized [electron-transfer flavoprotein] + 3 H(+) [RHEA:11528]
  2 cob(II)alamin + reduced [electron-transfer flavoprotein] + 2 ATP = 2 adenosylcob(III)alamin + 2 triphosphate + oxidized [electron-transfer flavoprotein] + 3 H(+) [RHEA:28671]
Step 5 of 7: adenosylcobinamide-phosphate guanylyltransferase (EC 2.7.7.62); adenosylcobinamide kinase (EC 2.7.1.156). Genes: WH96_00350 (A0A0H2MMQ6)
  adenosylcob(III)inamide phosphate + GTP + H(+) = adenosylcob(III)inamide-GDP + diphosphate [RHEA:22712]
  adenosylcob(III)inamide + GTP = adenosylcob(III)inamide phosphate + GDP + H(+) [RHEA:15765]
  adenosylcob(III)inamide + ATP = adenosylcob(III)inamide phosphate + ADP + H(+) [RHEA:15769]
Step 7 of 7: adenosylcobinamide-GDP ribazoletransferase (EC 2.7.8.26). Genes: cobS (WH96_09130, A0A0H2MIS5)
  alpha-ribazole + adenosylcob(III)inamide-GDP = adenosylcob(III)alamin + GMP + H(+) [RHEA:16049]
  alpha-ribazole 5'-phosphate + adenosylcob(III)inamide-GDP = adenosylcob(III)alamin 5'-phosphate + GMP + H(+) [RHEA:23560]

Sub-pathway: precorrin-2 from uroporphyrinogen III
Step 1 of 1: uroporphyrinogen-III C-methyltransferase (EC 2.1.1.107); precorrin-2 dehydrogenase (EC 1.3.1.76); sirohydrochlorin ferrochelatase (EC 4.99.1.4). Genes: cysG (WH96_08150, A0A0H2MF09)
  uroporphyrinogen III + 2 S-adenosyl-L-methionine = precorrin-2 + 2 S-adenosyl-L-homocysteine + H(+) [RHEA:32459]
  precorrin-2 + NAD(+) = sirohydrochlorin + NADH + 2 H(+) [RHEA:15613]
  siroheme + 2 H(+) = sirohydrochlorin + Fe(2+) [RHEA:24360]

Not placed at a step:
Other members. Genes: WH96_09180 (A0A0H2MDQ2), WH96_00280 (A0A0H2MHI3), WH96_00225 (A0A0H2MI29), WH96_00275 (A0A0H2MI36), WH96_00290 (A0A0H2MIN3), cobQ (WH96_08010, A0A0H2MK30), WH96_00270 (A0A0H2MMP9), WH96_00285 (A0A0H2MZD9), cobD (WH96_00300, A0A0H2N129)
